L-cysteine biosynthesis in Cronobacter turicensis z3032

Class: Amino-acid biosynthesis. Proteins placed by automatic annotation (unreviewed entries).

Sub-pathway: L-cysteine from L-serine
Step 1 of 2: serine O-acetyltransferase (EC 2.3.1.30). Genes: cysE (Ctu_41160, C9Y374)
  L-serine + acetyl-CoA = O-acetyl-L-serine + CoA [RHEA:24560]
Step 2 of 2: cysteine synthase (EC 2.5.1.47). Genes: cysK (Ctu_30110, C9XXE9), cysM (Ctu_30170, C9XXF5)
  O-acetyl-L-serine + hydrogen sulfide = L-cysteine + acetate [RHEA:14829]
